Pentose phosphate pathway in Galleria mellonella

Class: Carbohydrate degradation. Proteins placed by automatic annotation (unreviewed entries).

Sub-pathway: D-glyceraldehyde 3-phosphate and beta-D-fructose 6-phosphate from D-ribose 5-phosphate and D-xylulose 5-phosphate (non-oxidative stage)
Step 2 of 3: transaldolase (EC 2.2.1.2). Genes: LOC113523552 (A0A6J3BXJ5)
  D-sedoheptulose 7-phosphate + D-glyceraldehyde 3-phosphate = D-erythrose 4-phosphate + beta-D-fructose 6-phosphate [RHEA:17053]

Sub-pathway: D-ribulose 5-phosphate from D-glucose 6-phosphate (oxidative stage)
Step 1 of 3: glucose-6-phosphate dehydrogenase (NADP(+)) (EC 1.1.1.49); glucose-6-phosphate dehydrogenase [NAD(P)(+)] (EC 1.1.1.363). Genes: LOC113516632 (A0A6J1WVP6)
  D-glucose 6-phosphate + NADP(+) = 6-phospho-D-glucono-1,5-lactone + NADPH + H(+) [RHEA:15841]
Step 2 of 3: 6-phosphogluconolactonase (EC 3.1.1.31). Genes: LOC113509410 (A0A6J1W764)
  6-phospho-D-glucono-1,5-lactone + H2O = 6-phospho-D-gluconate + H(+) [RHEA:12556]
Step 3 of 3: phosphogluconate dehydrogenase (NADP(+)-dependent, decarboxylating) (EC 1.1.1.44). Genes: LOC113516568 (A0A6J1WP78)
  6-phospho-D-gluconate + NADP(+) = D-ribulose 5-phosphate + CO2 + NADPH [RHEA:10116]

Not placed at a step:
Other members. Genes: LOC113520209 (A0A6J1X551)
